A KEGG organism pathway
Organism: Corynebacterium kefirresidentii (Prokaryotes > Bacteria > Actinomycetota > Corynebacterium)
The steps and any description are KEGG's general ones. This genome's genes are matched to them by orthology.

Reactions
* 1D-myo-Inositol 3-phosphate => myo-Inositol. 1D-myo-Inositol 3-phosphate + H2O <=> myo-Inositol + Orthophosphate (R01187, EC 3.1.3.25). Catalysed by myo-inositol-1(or 4)-monophosphatase: I6I12_04965, I6I12_05915.
* 1-Phosphatidyl-D-myo-inositol => Inositol 1-phosphate. 1-Phosphatidyl-D-myo-inositol + H2O <=> Inositol 1-phosphate + 1,2-Diacyl-sn-glycerol (R03332, EC 3.1.4.3). Catalysed by phospholipase C: I6I12_03765.
* Inositol 1-phosphate => myo-Inositol. Inositol 1-phosphate + H2O <=> myo-Inositol + Orthophosphate (R01185, EC 3.1.3.25). Catalysed by myo-inositol-1(or 4)-monophosphatase: I6I12_04965, I6I12_05915.
* Glycerone phosphate => D-Glyceraldehyde 3-phosphate. D-Glyceraldehyde 3-phosphate <=> Glycerone phosphate (R01015, EC 5.3.1.1). Catalysed by triosephosphate isomerase (TIM): I6I12_06435.
* 1D-myo-Inositol 3-phosphate => 1-Phosphatidyl-1D-myo-inositol 3-phosphate. 1D-myo-Inositol 3-phosphate + CDP-diacylglycerol <=> 1-Phosphatidyl-1D-myo-inositol 3-phosphate + CMP (R13328, EC 2.7.8.-). Catalysed by phosphatidylinositol phosphate synthase: I6I12_06055.
* myo-Inositol 4-phosphate => myo-Inositol. myo-Inositol 4-phosphate + H2O <=> myo-Inositol + Orthophosphate (R01186, EC 3.1.3.25). Catalysed by myo-inositol-1(or 4)-monophosphatase: I6I12_04965, I6I12_05915.
* D-Glucose 6-phosphate <=> 1D-myo-Inositol 3-phosphate (R07324, EC 5.5.1.4). Catalysed by myo-inositol-1-phosphate synthase: I6I12_01425.

This pathway is Inositol phosphate metabolism - Corynebacterium kefirresidentii.
KEGG pathway ckf00562
Class: Metabolism > Carbohydrate metabolism
